# Photosynthesis > photophosphorylation > cytochrome b6/f complex > apocytochrome f component PetA

Organism: Brachypodium distachyon
Source: MapMan bin assignment (PLAZA 5.0)

Genes assigned to this bin (4):
Bradi2g13079, Bradi3g17187, Bradi3g27333, petA

Identifier: 1.1.2.1
Parent bin: Photosynthesis > photophosphorylation > cytochrome b6/f complex
